Chorismate biosynthesis in Pseudidiomarina tainanensis

Class: Metabolic intermediate biosynthesis. Proteins placed by automatic annotation (unreviewed entries).

Sub-pathway: chorismate from D-erythrose 4-phosphate and phosphoenolpyruvate
Step 2 of 7: 3-dehydroquinate synthase (EC 4.2.3.4). Genes: aroB (SAMN04488070_1649, A0A1I6HA64), aroB (DET45_11416, A0A317Q3F3)
  7-phospho-2-dehydro-3-deoxy-D-arabino-heptonate = 3-dehydroquinate + phosphate [RHEA:21968]
Step 3 of 7: 3-dehydroquinate dehydratase (EC 4.2.1.10). Genes: aroQ (SAMN04488070_1399, A0A1I6H3Q3), aroQ (DET45_12812, A0A317PW31)
  3-dehydroquinate = 3-dehydroshikimate + H2O [RHEA:21096]
Step 4 of 7: shikimate dehydrogenase (NADP(+)) (EC 1.1.1.25). Genes: aroE (SAMN04488070_1917, A0A1I6HLM4), aroE (DET45_10556, A0A317Q9J7)
  shikimate + NADP(+) = 3-dehydroshikimate + NADPH + H(+) [RHEA:17737]
Step 5 of 7: shikimate kinase (EC 2.7.1.71). Genes: aroK (SAMN04488070_1648, A0A1I6H9T4), aroK (DET45_11415, A0A317Q2Z7)
  shikimate + ATP = 3-phosphoshikimate + ADP + H(+) [RHEA:13121]
Step 6 of 7: 3-phosphoshikimate 1-carboxyvinyltransferase (EC 2.5.1.19). Genes: aroA (SAMN04488070_0433, A0A1I6GBJ4), aroA (DET45_10244, A0A317QFI9)
  3-phosphoshikimate + phosphoenolpyruvate = 5-O-(1-carboxyvinyl)-3-phosphoshikimate + phosphate [RHEA:21256]
Step 7 of 7: chorismate synthase (EC 4.2.3.5). Genes: aroC (SAMN04488070_0723, A0A1I6GHZ5), aroC (DET45_11226, A0A317Q644)
  5-O-(1-carboxyvinyl)-3-phosphoshikimate = chorismate + phosphate [RHEA:21020]
